L-asparagine biosynthesis in Promerops cafer

Class: Amino-acid biosynthesis. Proteins placed by automatic annotation (unreviewed entries).

Sub-pathway: L-asparagine from L-aspartate (L-Gln route)
Step 1 of 1: asparagine synthase (glutamine-hydrolyzing) (EC 6.3.5.4). Genes: Asns (PROCAF_R13642, A0A7K6XRX0)
  L-aspartate + L-glutamine + ATP + H2O = L-asparagine + L-glutamate + AMP + diphosphate + H(+) [RHEA:12228]
